Organism: Musa acuminata
Source: MapMan bin assignment (PLAZA 5.0)

Genes assigned to this bin (1):
- Ma08_g26670

MapMan bin: External stimuli response > symbiont > symbiosis signalling pathway > infection-specific kinase (RINRK)
Identifier: 26.10.1.11
Parent bin: External stimuli response > symbiont > symbiosis signalling pathway
